MapMan bin: RNA processing > pre-mRNA splicing > spliceosome assembly and disassembly > RNA helicase activities > RNA helicase (Brr2)
Species: Brachypodium distachyon
Database: MapMan bin assignment (PLAZA 5.0)
Identifier: 16.2.7.1.4
Parent bin: RNA processing > pre-mRNA splicing > spliceosome assembly and disassembly > RNA helicase activities

Genes assigned to this bin (3):
- Bradi1g44495
- LOC100821076 (DExH-box ATP-dependent RNA helicase DExH14)
- LOC100827281 (DExH-box ATP-dependent RNA helicase DExH12)
